Predicted complex KICS2-KPTN-SZT2-TMCO4
Organism: Homo sapiens
Complex Portal accession: CPX-12484

Components:
- SZT2 (KICSTOR complex protein SZT2, UniProt Q5T011)
- TMCO4 (Transmembrane and coiled-coil domain-containing protein 4, UniProt Q5TGY1)
- KICS2 (KICSTOR subunit 2, UniProt Q96MD2)
- KPTN (KICSTOR complex protein kaptin, UniProt Q9Y664)

hu.MAP: huMAP3_09557.1
Evidence: machine learning method evidence used in automatic assertion (ECO:0008004)